# Cellular respiration > oxidative phosphorylation > cytochrome c reductase complex > component QCR9

Organism: Setaria viridis
Source: MapMan bin assignment (PLAZA 5.0)

Genes assigned to this bin (1):
- LOC140221309 (cytochrome b-c1 complex subunit 9, mitochondrial)

Identifier: 2.4.3.8
Parent bin: Cellular respiration > oxidative phosphorylation > cytochrome c reductase complex
